Organism: Olea europaea
Source: MapMan bin assignment (PLAZA 5.0)

Genes assigned to this bin (1):
- Oeu027845.1

MapMan bin: Nucleotide metabolism > purines > ribonucleotide (RN) anabolism > adenylosuccinate lyase
Identifier: 6.1.1.8
Parent bin: Nucleotide metabolism > purines > ribonucleotide (RN) anabolism
